# Chromatin organisation > nucleosome remodeling > ISWI chromatin remodeling complexes > ISWI-CDD complex

Organism: Aegilops tauschii
Source: MapMan bin assignment (PLAZA 5.0)

Chromatin organisation > nucleosome remodeling > ISWI chromatin remodeling complexes > ISWI-CDD complex > component DDR (5):
- AET2Gv20513200
- AET5Gv21039000
- AET3Gv20175000
- AET3Gv20258300
- AET4Gv20576200

Chromatin organisation > nucleosome remodeling > ISWI chromatin remodeling complexes > ISWI-CDD complex > component DDW (1):
- AET2Gv20696900

Identifier: 12.4.2.4
Parent bin: Chromatin organisation > nucleosome remodeling > ISWI chromatin remodeling complexes
Child terms with annotated genes: Chromatin organisation > nucleosome remodeling > ISWI chromatin remodeling complexes > ISWI-CDD complex > component DDR (5); Chromatin organisation > nucleosome remodeling > ISWI chromatin remodeling complexes > ISWI-CDD complex > component DDW (1)
